Lipoteichoic acid biosynthesis in Latilactobacillus fuchuensis

Class: Cell wall biogenesis. Proteins placed by automatic annotation (unreviewed entries).

Member: D-alanine--[D-alanyl-carrier protein] ligase (EC 6.2.1.54). Genes: dltA (LFUMFP_130111, A0A2N9DTV4)
  holo-[D-alanyl-carrier protein] + D-alanine + ATP = D-alanyl-[D-alanyl-carrier protein] + AMP + diphosphate [RHEA:55132]
Other members. Genes: dltD (LFUMFP_130114, A0A2N9DTT2), dltB (LFUMFP_130112, A0A2N9DTT7), dltC (LFUMFP_130113, A0A2N9DTU1)
